Organism: Gossypium hirsutum
Source: MapMan bin assignment (PLAZA 5.0)

Genes assigned to this bin (4):
Gohir.A13G119200, Gohir.A13G119100, Gohir.D13G122900, Gohir.D13G123000

MapMan bin: Lipid metabolism > glycerolipid biosynthesis > phosphatidylethanolamine > mitochondrial phosphatidylserine decarboxylation pathway > membrane juxtaposition-dependent route > MICOS complex > component Mic10
Identifier: 5.2.4.3.2.1.2
Parent bin: Lipid metabolism > glycerolipid biosynthesis > phosphatidylethanolamine > mitochondrial phosphatidylserine decarboxylation pathway > membrane juxtaposition-dependent route > MICOS complex
